Ribosome - Pontivivens nitratireducens
KEGG pathway mon03010
Organism: Pontivivens nitratireducens (Prokaryotes > Bacteria > Alphaproteobacteria > Pontivivens)
Genes are placed on KEGG's reference pathway by orthology. The organism may not use every step.
Class: Genetic Information Processing > Translation

Genes:
G8E03_05000: 16S ribosomal RNA [K01977]
G8E03_06825: 16S ribosomal RNA [K01977]
G8E03_05015: 23S ribosomal RNA [K01980]
G8E03_06840: 23S ribosomal RNA [K01980]
rrf (G8E03_05020): 5S ribosomal RNA [K01985]
rrf (G8E03_06845): 5S ribosomal RNA [K01985]
rpsA (G8E03_14555): 30S ribosomal protein S1 [K02945]
rpsB (G8E03_10935): 30S ribosomal protein S2 [K02967]
rpsC (G8E03_04745): 30S ribosomal protein S3 [K02982]
rpsD (G8E03_03435): 30S ribosomal protein S4 [K02986]
rpsE (G8E03_04800): 30S ribosomal protein S5 [K02988]
rpsF (G8E03_11615): 30S ribosomal protein S6 [K02990]
rpsG (G8E03_04690): 30S ribosomal protein S7 [K02992]
rpsH (G8E03_04785): 30S ribosomal protein S8 [K02994]
rpsI (G8E03_09735): 30S ribosomal protein S9 [K02996]
rpsJ (G8E03_04710): 30S ribosomal protein S10 [K02946]
rpsK (G8E03_04830): 30S ribosomal protein S11 [K02948]
G8E03_04685: 30S ribosomal protein S12 [K02950]
rpsM (G8E03_04825): 30S ribosomal protein S13 [K02952]
rpsN (G8E03_04780): 30S ribosomal protein S14 [K02954]
rpsO (G8E03_04560): 30S ribosomal protein S15 [K02956]
rpsP (G8E03_05405): 30S ribosomal protein S16 [K02959]
rpsQ (G8E03_04760): 30S ribosomal protein S17 [K02961]
rpsR (G8E03_11620): 30S ribosomal protein S18 [K02963]
rpsS (G8E03_04735): 30S ribosomal protein S19 [K02965]
rpsT (G8E03_01645): 30S ribosomal protein S20 [K02968]
rpsU (G8E03_03405): 30S ribosomal protein S21 [K02970]
rplA (G8E03_04655): 50S ribosomal protein L1 [K02863]
rplB (G8E03_04730): 50S ribosomal protein L2 [K02886]
rplC (G8E03_04715): 50S ribosomal protein L3 [K02906]
rplD (G8E03_04720): 50S ribosomal protein L4 [K02926]
rplE (G8E03_04775): 50S ribosomal protein L5 [K02931]
rplF (G8E03_04790): 50S ribosomal protein L6 [K02933]
rplI (G8E03_11625): 50S ribosomal protein L9 [K02939]
rplJ (G8E03_04660): 50S ribosomal protein L10 [K02864]
rplK (G8E03_04650): 50S ribosomal protein L11 [K02867]
rplL (G8E03_04665): 50S ribosomal protein L7/L12 [K02935]
rplM (G8E03_09730): 50S ribosomal protein L13 [K02871]
rplN (G8E03_04765): 50S ribosomal protein L14 [K02874]
G8E03_04810: 50S ribosomal protein L15 [K02876]
rplP (G8E03_04750): 50S ribosomal protein L16 [K02878]
rplQ (G8E03_04840): 50S ribosomal protein L17 [K02879]
rplR (G8E03_04795): 50S ribosomal protein L18 [K02881]
rplS (G8E03_05385): 50S ribosomal protein L19 [K02884]
rplT (G8E03_13975): 50S ribosomal protein L20 [K02887]
rplU (G8E03_12125): 50S ribosomal protein L21 [K02888]
rplV (G8E03_04740): 50S ribosomal protein L22 [K02890]
G8E03_04725: 50S ribosomal protein L23 [K02892]
G8E03_04770: 50S ribosomal protein L24 [K02895]
G8E03_01960: 50S ribosomal protein L25/general stress protein Ctc [K02897]
rpmA (G8E03_12120): 50S ribosomal protein L27 [K02899]
rpmB (G8E03_04955): 50S ribosomal protein L28 [K02902]
rpmC (G8E03_04755): 50S ribosomal protein L29 [K02904]
rpmD (G8E03_04805): 50S ribosomal protein L30 [K02907]
rpmE (G8E03_05375): 50S ribosomal protein L31 [K02909]
rpmF (G8E03_07805): 50S ribosomal protein L32 [K02911]
rpmG (G8E03_08590): 50S ribosomal protein L33 [K02913]
rpmH (G8E03_14725): 50S ribosomal protein L34 [K02914]
rpmI (G8E03_13980): 50S ribosomal protein L35 [K02916]
rpmJ (G8E03_06330): 50S ribosomal protein L36 [K02919]
